FAD biosynthesis in Candidatus Ichthyocystis hellenicum

Class: Cofactor biosynthesis. Proteins placed by automatic annotation (unreviewed entries).

Sub-pathway: FAD from FMN
Step 1 of 1: FAD synthase (EC 2.7.7.2); riboflavin kinase (EC 2.7.1.26). Genes: ribF (Ark11_0071, A0A0S4LZE2)
  FMN + ATP + H(+) = FAD + diphosphate [RHEA:17237]
  riboflavin + ATP = FMN + ADP + H(+) [RHEA:14357]
